Organism: Asticcacaulis taihuensis. Proteins placed by automatic annotation (unreviewed entries).

Member: ribonucleoside-diphosphate reductase (EC 1.17.4.1). Genes: SAMN02927928_2761 (A0A1G4SNL3), SAMN02927928_3291 (A0A1G4T656)
  a 2'-deoxyribonucleoside 5'-diphosphate + [thioredoxin]-disulfide + H2O = a ribonucleoside 5'-diphosphate + [thioredoxin]-dithiol [RHEA:23252]

Pathway: DNA replication (genetic information processing) in Asticcacaulis taihuensis.
